Cysteine biosynthesis in Synechococcus elongatus PCC 7942 FACHB-805

Genome GCF_000012525.1 (Cyanobacteriota); 6 of 8 orthologous groups present.

- MET3, Sulfate adenylyltransferase small subunit (COG2046; EC 2.7.7.4): SYNPCC7942_RS01505 (WP_011243529.1, 395 aa)
  sulfate + ATP + H(+) = adenosine 5'-phosphosulfate + diphosphate
- CysC, Adenylylsulfate kinase (COG0529; EC 2.7.1.25): SYNPCC7942_RS04830 (WP_011242915.1, 208 aa)
  adenosine 5'-phosphosulfate + ATP = 3'-phosphoadenylyl sulfate + ADP + H(+)
- CysH, Phosphoadenylyl sulfate (PAPS) reductase (COG0175; EC 1.8.4.8): SYNPCC7942_RS12715 (WP_011243910.1, 232 aa)
  [thioredoxin]-disulfide + sulfite + adenosine 3',5'-bisphosphate + 2 H(+) = [thioredoxin]-dithiol + 3'-phosphoadenylyl sulfate
- CysI, Sulfite reductase beta subunit (hemoprotein) (COG0155; EC 1.8.1.2): SYNPCC7942_RS00100 (WP_011377403.1, 624 aa), SYNPCC7942_RS06355 (WP_011242624.1, 512 aa), SYNPCC7942_RS09390 (WP_011244553.1, 487 aa)
  hydrogen sulfide + 3 NADP(+) + 3 H2O = sulfite + 3 NADPH + 4 H(+)
- CysE, Serine acetyltransferase (COG1045; EC 2.3.1.30): SYNPCC7942_RS12295 (WP_011243996.1, 244 aa), SYNPCC7942_RS13375 (WP_011055155.1, 319 aa)
  L-serine + acetyl-CoA = O-acetyl-L-serine + CoA
- CysK, Cysteine synthase (COG0031; EC 2.5.1.47): SYNPCC7942_RS00870 (WP_039755494.1, 328 aa), SYNPCC7942_RS07500 (WP_173282540.1, 320 aa), SYNPCC7942_RS13380 (WP_011055156.1, 329 aa), SYNPCC7942_RS13425 (WP_011055164.1, 329 aa)
  O-acetyl-L-serine + hydrogen sulfide = L-cysteine + acetate
Not found in this genome: CysN (COG2895), CysJ (COG0369)
